A KEGG organism pathway
Organism: Eublepharis macularius (Leopard gecko) (Eukaryotes > Animals > Reptiles > Squamata)
Derived from the reference map by orthology, which does not show that the pathway is active here.

Interactions and regulation (reference wiring, genes placed by orthology):
- SEC13/SEC31B/SEC31A binds SEC23A group (SEC23A, SEC23B, SEC24A, SEC24C, SEC24B, SEC24D) and SAR1B/SAR1A/129334738 [SAR1].
- PREB activates SAR1B/SAR1A/129334738 [SAR1].
- ERO1A/ERO1B activates P4HB group (P4HB, PDIA4, PDIA6, ERP29, TXNDC5).
- BCAP31 binds the complex of SSR1 group (SSR1, SSR2, SSR3, SSR4, 129324887 [SSR4]) + SEC61A1 group (SEC61A1, SEC61A2, SEC61B, SEC61G).
- SVIP inhibits UBXN4 group (UBXN4, UBXN1, UBXN2A, UBXN6, NSFL1C) and NPLOC4.
- SVIP binds VCP/129327229 [VCP]/129328601 [VCP].
- UBXN4 group binds VCP/129327229 [VCP]/129328601 [VCP].
- NPLOC4 binds VCP/129327229 [VCP]/129328601 [VCP] and UFD1.
- EIF2AK3 phosphorylates EIF2S1.
- EIF2AK3 activates NFE2L2.
- EIF2S1 activates ATF4.
- ATF4 activates DDIT3.
- DDIT3 inhibits BCL2.
- NFE2L2 activates DDIT3.
- WFS1 inhibits ATF6/ATF6B.
- ATF6/ATF6B activates DDIT3.
- ERN2/ERN1 activates TRAF2.
- TRAF2 activates MAP3K5.
- MAP3K5 activates MAP2K7.
- MAP2K7 activates MAPK9/MAPK8/MAPK10.
- BCL2 inhibits BAX/BAK1/129340239 [BAX].
- BAX/BAK1/129340239 [BAX] activates CAPN11 group (CAPN11, CAPN1, CAPN2, 129342991 [CAPN2], 129343726 [CAPN2]).

Genes:
- OST4 (129336239): dolichyl-diphosphooligosaccharide---protein glycosyltransferase subunit 4 [K00730]
- MOGS (129336730): mannosyl-oligosaccharide glucosidase isoform X1 [K01228; EC 3.2.1.106]
- MAN1A1 (129335269): mannosyl-oligosaccharide 1,2-alpha-mannosidase IA [K01230; EC 3.2.1.113]
- MAN1C1 (129343042): mannosyl-oligosaccharide 1,2-alpha-mannosidase IC [K01230; EC 3.2.1.113]
- MAN1A2 (129345219): mannosyl-oligosaccharide 1,2-alpha-mannosidase IB [K01230; EC 3.2.1.113]
- CAPN11 (129328607): calpain-11 [K01367; EC 3.4.22.52]
- CAPN1 (129336645): calpain-1 catalytic subunit [K01367; EC 3.4.22.52]
- NGLY1 (129337924): LOW QUALITY PROTEIN: peptide-N(4)-(N-acetyl-beta-glucosaminyl)asparagine amidase [K01456; EC 3.5.1.52]
- 129340239: apoptosis regulator BAX [K02159]
- BAX (129340438): apoptosis regulator BAX [K02159]
- BCL2 (129333903): apoptosis regulator Bcl-2 [K02161]
- SKP1 (129329000): S-phase kinase-associated protein 1 [K03094]
- TRAF2 (129341859): TNF receptor-associated factor 2 isoform X1 [K03173; EC 2.3.2.27]
- EIF2S1 (129325143): eukaryotic translation initiation factor 2 subunit 1 [K03237]
- 129325773: heat shock 70 kDa protein 1B-like [K03283]
- 129325779: heat shock 70 kDa protein II-like [K03283]
- HSPA8 (129342419): heat shock cognate 71 kDa protein [K03283]
- 129342777: heat shock cognate 71 kDa protein-like [K03283]
- CUL1 (129337478): cullin-1 isoform X1 [K03347]
- CAPN2 (129330026): calpain-2 catalytic subunit [K03853; EC 3.4.22.53]
- 129342991: calpain-8-like [K03853; EC 3.4.22.53]
- 129343726: calpain-12-like [K03853; EC 3.4.22.53]
- RBX1 (129335725): E3 ubiquitin-protein ligase RBX1 [K03868; EC 2.3.2.32]
- 129323905: heat shock protein HSP 90-alpha [K04079]
- 129324017: heat shock protein HSP 90-alpha-like [K04079]
- HSP90AB1 (129328647): heat shock protein HSP 90-beta [K04079]
- ATF4 (129336139): cyclic AMP-dependent transcription factor ATF-4 [K04374]
- MAP3K5 (129327359): mitogen-activated protein kinase kinase kinase 5 isoform X1 [K04426; EC 2.7.11.25]
- MAP2K7 (129327488): dual specificity mitogen-activated protein kinase kinase 7 isoform X1 [K04431; EC 2.7.12.2]
- MAPK9 (129328129): mitogen-activated protein kinase 9 [K04440; EC 2.7.11.24]
- MAPK8 (129331890): mitogen-activated protein kinase 8 isoform X1 [K04440; EC 2.7.11.24]
- MAPK10 (129336678): mitogen-activated protein kinase 10 isoform X1 [K04440; EC 2.7.11.24]
- DDIT3 (129345967): DNA damage-inducible transcript 3 [K04452]
- 129326408: ubiquilin-1-like [K04523]
- 129326411: ubiquilin-3-like [K04523]
- 129326412: ubiquilin-1-like [K04523]
- UBQLN1 (129334368): ubiquilin-1 [K04523]
- UBQLN4 (129338102): ubiquilin-4 [K04523]
- UBE2J2 (129345061): ubiquitin-conjugating enzyme E2 J2 [K04554; EC 2.3.2.23]
- UBE2G2 (129332489): ubiquitin-conjugating enzyme E2 G2 [K04555; EC 2.3.2.23]
- PRKN (129324792): E3 ubiquitin-protein ligase parkin isoform X1 [K04556; EC 2.3.2.31]
- 129324887: translocon-associated protein subunit delta-like [K04571]
- SSR4 (129346149): translocon-associated protein subunit delta [K04571]
- GANAB (129338562): neutral alpha-glucosidase AB isoform X1 [K05546; EC 3.2.1.207]
- NFE2L2 (129323889): nuclear factor erythroid 2-related factor 2 [K05638]
- UBE2D1 (129332477): ubiquitin-conjugating enzyme E2 D1 [K06689; EC 2.3.2.23]
- UBE2D2 (129333534): ubiquitin-conjugating enzyme E2 D2 [K06689; EC 2.3.2.23]
- UBE2D3 (129336559): ubiquitin-conjugating enzyme E2 D3 isoform X1 [K06689; EC 2.3.2.23]
- STT3B (129337413): dolichyl-diphosphooligosaccharide--protein glycosyltransferase subunit STT3B [K07151; EC 2.4.99.18]
- STT3A (129342274): dolichyl-diphosphooligosaccharide--protein glycosyltransferase subunit STT3A [K07151; EC 2.4.99.18]
- SEC61G (129337603): protein transport protein Sec61 subunit gamma [K07342]
- MBTPS2 (129326510): membrane-bound transcription factor site-2 protease [K07765; EC 3.4.24.85]
- SAR1B (129328125): GTP-binding protein SAR1b [K07953; EC 3.6.5.-]
- SAR1A (129331786): GTP-binding protein SAR1a [K07953; EC 3.6.5.-]
- 129334738: GTP-binding protein SAR1a-like [K07953; EC 3.6.5.-]
- CANX (129329292): calnexin [K08054]
- PDIA3 (129345363): protein disulfide-isomerase A3 [K08056; EC 5.3.4.1]
- 129330010: calreticulin [K08057]
- CALR3 (129330216): calreticulin-3 isoform X1 [K08057]
- CALR (129346157): calreticulin [K08057]
- PRKCSH (129346086): protein kinase C substrate 80K-H [K08288]
- MBTPS1 (129343954): membrane-bound transcription factor site-1 protease isoform X1 [K08653; EC 3.4.21.112]
- ERN2 (129338684): serine/threonine-protein kinase/endoribonuclease IRE2 isoform X1 [K08852; EC 2.7.11.1, 3.1.26.-]
- ERN1 (129346186): serine/threonine-protein kinase/endoribonuclease IRE1 [K08852; EC 2.7.11.1, 3.1.26.-]
- EIF2AK3 (129337398): eukaryotic translation initiation factor 2-alpha kinase 3 isoform X1 [K08860; EC 2.7.11.1]
- ATF6B (129327404): cyclic AMP-dependent transcription factor ATF-6 beta [K09049]
- ATF6 (129330746): cyclic AMP-dependent transcription factor ATF-6 alpha [K09054]
- SEC61B (129337559): protein transport protein Sec61 subunit beta [K09481]
- HSPH1 (129326068): heat shock protein 110kDa [K09485]
- HSPA4L (129336538): heat shock protein 110kDa [K09485]
- HYOU1 (129342126): hypoxia up-regulated 1 [K09486]
- HSP90B1 (129335439): endoplasmin [K09487]
- HSPA5 (129342048): endoplasmic reticulum chaperone BiP [K09490; EC 5.6.1.10]
- DNAJA1 (129334500): dnaJ homolog subfamily A member 1 [K09502]
- 129343180: dnaJ homolog subfamily A member 1-like isoform X1 [K09502]
- DNAJA2 (129344069): DnaJ homolog subfamily A member 2 [K09503]
- DNAJB2 (129324927): DnaJ homolog subfamily B member 2 [K09508]
- DNAJB11 (129331960): DnaJ homolog subfamily B member 11 [K09517]
- DNAJB12 (129332212): DnaJ homolog subfamily B member 12 [K09518]
- DNAJC1 (129338041): DnaJ homolog subfamily C member 1 [K09521]
- DNAJC3 (129326152): DnaJ homolog subfamily C member 3 [K09523]
- 129340492: DnaJ homolog subfamily C member 3 [K09523]
- DNAJC5 (129330472): DnaJ homolog subfamily C member 5 [K09525]
- DNAJC5B (129333648): DnaJ homolog subfamily C member 5 [K09525]
- DNAJC5G (129343899): DnaJ homolog subfamily C member 5 [K09525]
- DNAJC10 (129324174): dnaJ homolog subfamily C member 10 [K09530; EC 1.8.4.-]
- SEC63 (129330818): translocation protein SEC63 [K09540]
- CRYAA (129326456): crystallin, alpha A [K09541]
- CRYAB (129342385): alpha-crystallin B chain [K09542]
- HSPB6 (129343743): heat shock protein beta-6 [K09542]
- BAG1 (129337958): BAG family molecular chaperone regulator 1 [K09555]
- BAG2 (129328848): BCL2-associated athanogene 2 [K09556]
- STUB1 (129338282): E3 ubiquitin-protein ligase CHIP isoform X1 [K09561; EC 2.3.2.27]
- HSPBP1 (129338825): hsp70-interacting protein [K09562]
- P4HB (129326978): protein disulfide-isomerase [K09580; EC 5.3.4.1]
- PDIA4 (129337758): protein disulfide-isomerase A4 [K09582; EC 5.3.4.1]
- PDIA6 (129328343): protein disulfide-isomerase A6 [K09584; EC 5.3.4.1]
- ERP29 (129341760): endoplasmic reticulum resident protein 29 [K09586]
- LMAN1 (129334427): protein ERGIC-53 isoform X1 [K10080]
- LMAN2 (129329296): vesicular integral-membrane protein VIP36 [K10082]
- EDEM1 (129327504): ER degradation enhancer, mannosidase alpha-like 1 [K10084]
- EDEM2 (129330723): ER degradation enhancer, mannosidase alpha-like 2 [K10085]
- EDEM3 (129331009): ER degradation enhancer, mannosidase alpha-like 3 [K10086]
- OS9 (129346170): protein OS-9 [K10088]
- FBXO2 (129344514): F-box only protein 2 [K10099]
- 129344374: F-box only protein 6-like [K10100]
- 129344513: F-box only protein 44-like isoform X1 [K10100]
- 129344863: F-box only protein 6-like [K10100]
- UBE2G1 (129344370): ubiquitin-conjugating enzyme E2 G1 [K10575; EC 2.3.2.23]
- UBE2J1 (129344243): ubiquitin-conjugating enzyme E2 J1 [K10578; EC 2.3.2.23]
- UBE4B (129344817): ubiquitin conjugation factor E4 B isoform X1 [K10597; EC 2.3.2.27]
- SYVN1 (129336653): E3 ubiquitin-protein ligase synoviolin isoform X1 [K10601; EC 2.3.2.27]
- AMFR (129344004): E3 ubiquitin-protein ligase AMFR isoform X1 [K10636; EC 2.3.2.36]
- MARCHF6 (129333435): E3 ubiquitin-protein ligase MARCHF6 [K10661; EC 2.3.2.27]
- RNF5 (129329424): E3 ubiquitin-protein ligase RNF5 isoform X1 [K10666; EC 2.3.2.27]
- RNF185 (129341233): E3 ubiquitin-protein ligase RNF185 isoform X1 [K10666; EC 2.3.2.27]
- RAD23B (129334549): UV excision repair protein RAD23 homolog B [K10839]
- RAD23A (129346328): UV excision repair protein RAD23 homolog A isoform X1 [K10839]
- ERO1A (129325200): ERO1-like protein alpha [K10950; EC 1.8.4.-]
- SEC61A1 (129328974): protein transport protein Sec61 subunit alpha [K10956]
- SEC61A2 (129335596): protein transport protein Sec61 subunit alpha [K10956]
- ERO1B (129341263): ERO1-like protein beta [K10976; EC 1.8.4.-]
- DERL1 (129333175): Derlin-1 [K11519]
- UGGT2 (129326576): UDP-glucose:glycoprotein glucosyltransferase 2 [K11718; EC 2.4.1.-]
- UGGT1 (129332145): UDP-glucose:glycoprotein glucosyltransferase 1 isoform X1 [K11718; EC 2.4.1.-]
- ATXN3 (129325210): ataxin-3 isoform X1 [K11863; EC 3.4.22.-]
- SEC62 (129332584): translocation protein SEC62 [K12275]
- RPN1 (129328273): dolichyl-diphosphooligosaccharide--protein glycosyltransferase subunit 1 [K12666]
- RPN2 (129330165): dolichyl-diphosphooligosaccharide--protein glycosyltransferase subunit 2 isoform X1 [K12667]
- DAD1 (129338995): dolichyl-diphosphooligosaccharide--protein glycosyltransferase subunit DAD1 [K12668]
- DDOST (129344819): dolichyl-diphosphooligosaccharide--protein glycosyltransferase 48 kDa subunit [K12670]
- SSR1 (129333304): translocon-associated protein subunit alpha [K13249]
- SSR2 (129341625): translocon-associated protein subunit beta isoform X1 [K13250]
- SSR3 (129332523): translocon-associated protein subunit gamma [K13251]
- 129327229: transitional endoplasmic reticulum ATPase-like [K13525]
- 129328601: transitional endoplasmic reticulum ATPase-like [K13525]
- VCP (129334410): transitional endoplasmic reticulum ATPase [K13525]
- YOD1 (129331158): ubiquitin thioesterase OTU1 isoform X1 [K13719; EC 3.1.2.-]
- TXNDC5 (129333677): thioredoxin domain-containing protein 5 [K13984; EC 5.3.4.1]
- CKAP4 (129336257): cytoskeleton-associated protein 4 [K13999]
- RRBP1 (129333181): ribosome-binding protein 1 [K14000]
- SIL1 (129340643): nucleotide exchange factor SIL1 [K14001]
- PREB (129328409): prolactin regulatory element-binding protein [K14003]
- SEC13 (129329191): protein SEC13 homolog [K14004]
- SEC31B (129332733): protein transport protein Sec31B [K14005]
- SEC31A (129336811): protein transport protein Sec31A isoform X1 [K14005]
- SEC23A (129324617): protein transport protein Sec23A [K14006]
- SEC23B (129333526): protein transport protein Sec23B [K14006]
- SEC24A (129327320): protein transport protein Sec24A isoform X1 [K14007]
- SEC24C (129331832): protein transport protein Sec24C isoform X1 [K14007]
- SEC24B (129336733): protein transport protein Sec24B isoform X1 [K14007]
- SEC24D (129337005): protein transport protein Sec24D isoform X1 [K14007]
- ERLEC1 (129334401): endoplasmic reticulum lectin 1 [K14008]
- BCAP31 (129346107): B-cell receptor-associated protein 31 [K14009]
- UBXN6 (129330755): UBX domain-containing protein 6 [K14011]
- NSFL1C (129331233): NSFL1 cofactor p47 [K14012]
- SVIP (129324547): small VCP/p97-interacting protein [K14014]
- NPLOC4 (129328906): nuclear protein localization protein 4 [K14015]
- UFD1 (129341715): ubiquitin fusion degradation protein 1 [K14016]
- PLAA (129334954): phospholipase A-2-activating protein [K14018]
- WFS1 (129343733): wolfamin [K14020]
- BAK1 (129330550): bcl-2 homologous antagonist/killer [K14021]
- SELENOS (129345550): selenoprotein S [K14025]
- SEL1L (129323775): SEL1 protein [K14026]
- SEL1L2 (129342840): SEL1 protein [K14026]
- HERPUD1 (129344007): homocysteine-responsive endoplasmic reticulum-resident ubiquitin-like domain member 1 protein [K14027]
- TUSC3 (129336745): tumor suppressor candidate 3 [K19478]
- MAGT1 (129341221): magnesium transporter protein 1 [K19478]
- MAN1B1 (129342488): endoplasmic reticulum mannosyl-oligosaccharide 1,2-alpha-mannosidase [K23741; EC 3.2.1.209]
- UBXN4 (129324487): UBX domain-containing protein 1/4 [K24348]
- UBXN1 (129341640): UBX domain-containing protein 1/4 [K24348]
- UBXN2A (129332896): UBX domain-containing protein 2A [K24349]
- OSTC (129336697): oligosaccharyltransferase complex subunit OSTC [K26501]
- KRTCAP2 (129335167): dolichyl-diphosphooligosaccharide--protein glycosyltransferase subunit KCP2 [K28202]

The pathway described above: Protein processing in endoplasmic reticulum - Eublepharis macularius (Leopard gecko)
KEGG pathway emc04141
Class: Genetic Information Processing > Folding, sorting and degradation

The endoplasmic reticulum (ER) is a subcellular organelle where proteins are folded with the help of lumenal chaperones. Newly synthesized peptides enter the ER via the sec61 pore and are glycosylated. Correctly folded proteins are packaged into transport vesicles that shuttle them to the Golgi complex. Misfolded proteins are retained within the ER lumen in complex with molecular chaperones. Proteins that are terminally misfolded bind to BiP and are directed toward degradation through the proteasome in a process called ER-associated degradation (ERAD). Accumulation of misfolded proteins in the ER causes ER stress and activates a signaling pathway called the unfolded protein response (UPR). In certain severe situations, however, the protective mechanisms activated by the UPR are not sufficient to restore normal ER function and cells die by apoptosis.
